Glycerol degradation via glycerol kinase pathway in Streptococcus australis ATCC 700641

Class: Polyol metabolism. Proteins placed by automatic annotation (unreviewed entries).

Sub-pathway: sn-glycerol 3-phosphate from glycerol
Step 1 of 1: glycerol kinase (EC 2.7.1.30). Genes: glpK (HMPREF9421_1259, E7SAP2)
  glycerol + ATP = sn-glycerol 3-phosphate + ADP + H(+) [RHEA:21644]
